Ligand: F7
Organism: Pan troglodytes
Protein name: Coagulation factor VII

Receptors in cell-cell communication lists:
F3: listed by ConnectomeDB2025; inferred from the human pair; PMID 9925787